Pathway: Mismatch repair - Tepidanaerobacter acetatoxydans Re1
KEGG pathway tae03430
Organism: Tepidanaerobacter acetatoxydans Re1 (Prokaryotes > Bacteria > Clostridia > Tepidanaerobacter)
Genes are placed on KEGG's reference pathway by orthology. The organism may not use every step.
Only part of this genome's gene assignments is listed here.
Class: Genetic Information Processing > Replication and repair

## Genes
ligA (TepiRe1_0669): DNA ligase [K01972; EC 6.5.1.2]
dnaE (TepiRe1_0768): DNA polymerase III subunit alpha [K02337; EC 2.7.7.7]
TepiRe1_0002: DNA polymerase III subunit beta [K02338; EC 2.7.7.7]
TepiRe1_1186: DNA polymerase III, delta subunit [K02340; EC 2.7.7.7]
TepiRe1_0013: DNA polymerase III gamma/tau subunits [K02341; EC 2.7.7.7]
dnaX (TepiRe1_2512): DNA polymerase III subunit gamma/tau [K02343; EC 2.7.7.7]
mutS (TepiRe1_1432): DNA mismatch repair protein MutS [K03555]
mutL (TepiRe1_1433): DNA mismatch repair protein MutL [K03572]
xseA (TepiRe1_1506): Exodeoxyribonuclease 7 large subunit [K03601; EC 3.1.11.6]
xseB (TepiRe1_1505): Exodeoxyribonuclease 7 small subunit [K03602; EC 3.1.11.6]
pcrA (TepiRe1_0668): ATP-dependent DNA helicase PcrA [K03657; EC 5.6.2.4]
polC (TepiRe1_1376): DNA polymerase III PolC-type [K03763; EC 2.7.7.7]
mutS (TepiRe1_0740): DNA mismatch repair protein MutS2 [K07456]
TepiRe1_1554: single-stranded-DNA-specific exonuclease [K07462; EC 3.1.-.-]
